Protein homeostasis > ubiquitin-proteasome system > 26S proteasome > 19S regulatory particle > non-ATPase components > regulatory component RPN8
Trifolium pratense, MapMan bin assignment (PLAZA 5.0)

Identifier: 19.2.5.2.2.7
Parent bin: Protein homeostasis > ubiquitin-proteasome system > 26S proteasome > 19S regulatory particle > non-ATPase components

Genes assigned to this bin (2):
- TPR.G16299
- TPR.G19844
